Organism: Psychrobacter fozii. Proteins placed by automatic annotation (unreviewed entries).

Member: 3-hydroxyisobutyrate dehydrogenase (EC 1.1.1.31). Genes: DFP82_10839 (A0A2V4VSE7)
  3-hydroxy-2-methylpropanoate + NAD(+) = 2-methyl-3-oxopropanoate + NADH + H(+) [RHEA:17681]

Pathway: L-valine degradation (amino-acid degradation) in Psychrobacter fozii.
